Murein Recycling in Ruegeria meonggei CECT 8411
Subsystem of EMBL GEMs Ruegeria meonggei CECT 8411, a genome-scale metabolic model of Ruegeria meonggei CECT 8411. It holds 31 reactions and 23 genes.
The model file names no subsystems; reactions are grouped by the subsystem or pathway that their identifiers have in BiGG, VMH, KEGG or MetaCyc, so a group may be only a fragment of its pathway.

reaction | equation | compartment | EC | gene rule | PMID
MDDEP3pp: Murein D,D-endopeptidase (murein5px4p) (periplasm) | H2O + Two disacharide linked murein units, pentapeptide crosslinked tetrapeptide (A2pm->D-ala) (middle of chain) => Two linked disacharide pentapeptide and tetrapeptide murein units (uncrosslinked, middle of chain) | periplasm | - | WP_085822630.1 or WP_085822837.1 | -
MDDEP4pp: Murein D,D-endopeptidase (murein4px4px4p) (periplasm) | H2O + Three disacharide linked murein units (tetrapeptide crosslinked tetrapeptide (A2pm->D-ala) & tetrapeptide corsslinked tetrapeptide (A2pm->D-ala)) (middle of chain) => Three disacharide linked murein units (tetrapeptide crosslinked tetrapeptide (A2pm->D-ala), one uncrosslinked tetrapaptide) (middle of chain) | periplasm | - | WP_085822630.1 or WP_085822837.1 | -
MLTGY4pp: Murein lytic transglycosylase (murein4px4p4p) (periplasm) | Three disacharide linked murein units (tetrapeptide crosslinked tetrapeptide (A2pm->D-ala), one uncrosslinked tetrapaptide) (middle of chain) => N-Acetyl-D-glucosamine(anhydrous)N-Acetylmuramyl-tetrapeptide + Two disacharide linked murein units, tetrapeptide corsslinked tetrapeptide (A2pm->D-ala) (middle of chain) | periplasm | - | WP_085822466.1 or WP_085823353.1 or WP_085823433.1 or WP_085824521.1 | -
AGM4PApp: N-Acetyl-D-glucosamine(anhydrous)N-Acetylmuramyl-tetrapeptide amidase (periplasm) | N-Acetyl-D-glucosamine(anhydrous)N-Acetylmuramyl-tetrapeptide + H2O => L-alanine-D-glutamate-meso-2,6-diaminoheptanedioate-D-alanine + N-Acetyl-D-glucosamine(anhydrous)N-Acetylmuramic acid | periplasm | - | WP_085820846.1 or WP_085823144.1 | -
4PEPTabcpp: Tetrapeptide (LalaDgluMdapDala) transport via ABC system (periplasm) | ATP [cytosol] + H2O [cytosol] + L-alanine-D-glutamate-meso-2,6-diaminoheptanedioate-D-alanine [periplasm] => L-alanine-D-glutamate-meso-2,6-diaminoheptanedioate-D-alanine [cytosol] + ADP [cytosol] + H+ [cytosol] + Phosphate [cytosol] | several | - | WP_085822100.1 and WP_085822101.1 and WP_085822274.1 and WP_085822275.1 and WP_085822370.1 | -
4PCP: Tetrapeptide L,D-carboxypeptidase | L-alanine-D-glutamate-meso-2,6-diaminoheptanedioate-D-alanine + H2O => L-alanine-D-glutamate-meso-2,6-diaminoheptanedioate + D-Alanine | cytosol | - | - | -
LADGMDH: L-alanyl-gamma-D-glutamyl-meso-diaminopimelate hydrolase | L-alanine-D-glutamate-meso-2,6-diaminoheptanedioate + H2O => Meso-2,6-Diaminoheptanedioate + L-alanine-D-glutamate | cytosol | - | - | -
ALAGLUE: L-alanyl-gamma-glutamate epimerase | L-alanine-D-glutamate <=> L-alanine-L-glutamate | cytosol | 5.1.1.20 | WP_085824495.1 | -
LALGP: L-alanyl-gamma-L-glutamate peptidase | L-alanine-L-glutamate + H2O => L-Alanine + L-Glutamate | cytosol | 3.4.13.18 | - | -
UM3PL: UDP-N-acetylmuramate:L-alanyl-gamma-D-glutamyl-meso-diaminopimelate ligase | L-alanine-D-glutamate-meso-2,6-diaminoheptanedioate + ATP + UDP-N-acetylmuramate => ADP + H+ + Phosphate + UDP-N-acetylmuramoyl-L-alanyl-D-gamma-glutamyl-meso-2,6-diaminopimelate | cytosol | - | - | -
AGMt2pp: GlcNAc-anhMurNAc transport in via proton symport (periplasm) | N-Acetyl-D-glucosamine(anhydrous)N-Acetylmuramic acid [periplasm] + H+ [periplasm] => N-Acetyl-D-glucosamine(anhydrous)N-Acetylmuramic acid [cytosol] + H+ [cytosol] | several | - | - | -
AGMH: N-Acetyl-D-glucosamine(anhydrous)N-Acetylmuramyl beta -1,4-N-acetylglucosaminidase | N-Acetyl-D-glucosamine(anhydrous)N-Acetylmuramic acid + H2O => N-Acetyl-D-glucosamine + 1,6-anhydrous-N-Acetylmuramate | cytosol | - | WP_085820811.1 | -
ACGAMK: N-acetylglucosamine kinase | N-Acetyl-D-glucosamine + ATP => N-Acetyl-D-glucosamine 6-phosphate + ADP + H+ | cytosol | 2.7.1.59 | - | -
ANHMK: 1,6-anhydrous-N-Acetylmuramate kinase | 1,6-anhydrous-N-Acetylmuramate + ATP + H2O => N-acetylmuramate 6-phosphate + ADP + H+ | cytosol | - | WP_085821073.1 | -
AGM4Pt2pp: GlcNAc-anhMurNAc tetrapeptide transport in via proton symport (periplasm) | N-Acetyl-D-glucosamine(anhydrous)N-Acetylmuramyl-tetrapeptide [periplasm] + H+ [periplasm] => N-Acetyl-D-glucosamine(anhydrous)N-Acetylmuramyl-tetrapeptide [cytosol] + H+ [cytosol] | several | - | - | -
AGM4PA: N-Acetyl-D-glucosamine(anhydrous)N-Acetylmuramyl-tetrapeptide amidase | N-Acetyl-D-glucosamine(anhydrous)N-Acetylmuramyl-tetrapeptide + H2O => L-alanine-D-glutamate-meso-2,6-diaminoheptanedioate-D-alanine + N-Acetyl-D-glucosamine(anhydrous)N-Acetylmuramic acid | cytosol | - | WP_085821587.1 or WP_085823144.1 | -
AGM4PCP: N-Acetyl-D-glucosamine(anhydrous)N-Acetylmuramyl-tetrapeptide L,D-carboxypeptidase | N-Acetyl-D-glucosamine(anhydrous)N-Acetylmuramyl-tetrapeptide + H2O => D-Alanine + N-Acetyl-D-glucosamine(anhydrous)N-Acetylmuramyl-tripeptide | cytosol | - | - | -
AGM3PA: N-Acetyl-D-glucosamine(anhydrous)N-Acetylmuramyl-tripeptide amidase | N-Acetyl-D-glucosamine(anhydrous)N-Acetylmuramyl-tripeptide + H2O => L-alanine-D-glutamate-meso-2,6-diaminoheptanedioate + N-Acetyl-D-glucosamine(anhydrous)N-Acetylmuramic acid | cytosol | - | WP_085821587.1 or WP_085823144.1 | -
AGM3PH: N-Acetyl-D-glucosamine(anhydrous)N-Acetylmuramyl-tripeptide beta -1,4-N-acetylglucosaminidase | N-Acetyl-D-glucosamine(anhydrous)N-Acetylmuramyl-tripeptide + H2O => N-Acetyl-D-glucosamine + 1,6-anhydrous-N-Acetylmuramyl-tripeptide | cytosol | - | WP_085820811.1 | -
AM3PA: Anhydrous-N-Acetylmuramyl-tripeptide amidase | 1,6-anhydrous-N-Acetylmuramyl-tripeptide + H2O => L-alanine-D-glutamate-meso-2,6-diaminoheptanedioate + 1,6-anhydrous-N-Acetylmuramate | cytosol | - | WP_085821587.1 or WP_085823144.1 | -
AGM4PH: N-Acetyl-D-glucosamine(anhydrous)N-Acetylmuramyl-tetrapeptide beta -1,4-N-acetylglucosaminidase | N-Acetyl-D-glucosamine(anhydrous)N-Acetylmuramyl-tetrapeptide + H2O => N-Acetyl-D-glucosamine + 1,6-anhydrous-N-Acetylmuramyl-tetrapeptide | cytosol | - | WP_085820811.1 | -
AM4PA: Anhydrous-N-Acetylmuramyl-tetrapeptide amidase | 1,6-anhydrous-N-Acetylmuramyl-tetrapeptide + H2O => L-alanine-D-glutamate-meso-2,6-diaminoheptanedioate-D-alanine + 1,6-anhydrous-N-Acetylmuramate | cytosol | - | WP_085821587.1 or WP_085823144.1 | -
MDDEP1pp: Murein D,D-endopeptidase (murein4px4p) (periplasm) | H2O + Two disacharide linked murein units, tetrapeptide corsslinked tetrapeptide (A2pm->D-ala) (middle of chain) => Two linked disacharide tetrapeptide murein units (uncrosslinked, middle of chain) | periplasm | - | WP_085822630.1 or WP_085822837.1 | -
MLTGY1pp: Murein lytic transglycosylase (murein4p4p) (periplasm) | Two linked disacharide tetrapeptide murein units (uncrosslinked, middle of chain) => 2 N-Acetyl-D-glucosamine(anhydrous)N-Acetylmuramyl-tetrapeptide | periplasm | - | WP_085822466.1 or WP_085823353.1 or WP_085823433.1 or WP_085824521.1 | -
MLDEP1pp: Murein L,D-endopeptidase (murein3px3p) (periplasm) | H2O + Two disacharide linked murein units, tripeptide crosslinked tripeptide (A2pm->A2pm) (middle of chain) => Two linked disacharide tripeptide murein units (uncrosslinked, middle of chain) | periplasm | - | WP_085820752.1 or WP_085820848.1 or WP_085820862.1 or WP_085822719.1 or WP_085822720.1 or WP_085823014.1 | -
MLTGY3pp: Murein lytic transglycosylase (murein3p3p) (periplasm) | Two linked disacharide tripeptide murein units (uncrosslinked, middle of chain) => 2 N-Acetyl-D-glucosamine(anhydrous)N-Acetylmuramyl-tripeptide | periplasm | - | WP_085822466.1 or WP_085823353.1 or WP_085823433.1 or WP_085824521.1 | -
AGM3PApp: N-Acetyl-D-glucosamine(anhydrous)N-Acetylmuramyl-tripeptide amidase (periplasm) | N-Acetyl-D-glucosamine(anhydrous)N-Acetylmuramyl-tripeptide + H2O => L-alanine-D-glutamate-meso-2,6-diaminoheptanedioate + N-Acetyl-D-glucosamine(anhydrous)N-Acetylmuramic acid | periplasm | - | WP_085820846.1 or WP_085823144.1 | -
3PEPTabcpp: Tripeptide (LalaDgluMdap) transport via ABC system (periplasm) | ATP [cytosol] + H2O [cytosol] + L-alanine-D-glutamate-meso-2,6-diaminoheptanedioate [periplasm] => L-alanine-D-glutamate-meso-2,6-diaminoheptanedioate [cytosol] + ADP [cytosol] + H+ [cytosol] + Phosphate [cytosol] | several | - | WP_085822100.1 and WP_085822101.1 and WP_085822274.1 and WP_085822275.1 and WP_085822370.1 | -
AGM3Pt2pp: GlcNAc-anhMurNAc tripeptide transport in via proton symport (periplasm) | N-Acetyl-D-glucosamine(anhydrous)N-Acetylmuramyl-tripeptide [periplasm] + H+ [periplasm] => N-Acetyl-D-glucosamine(anhydrous)N-Acetylmuramyl-tripeptide [cytosol] + H+ [cytosol] | several | - | - | -
MLDEP2pp: Murein L,D-endopeptidase (murein5px3p) (periplasm) | H2O + Two disacharide linked murein units, pentapeptide corsslinked tripeptide (A2pm->A2pm) (middle of chain) => Two linked disacharide pentapeptide and tripeptide murein units (uncrosslinked, middle of chain) | periplasm | - | WP_085820752.1 or WP_085820848.1 or WP_085820862.1 or WP_085822719.1 or WP_085822720.1 or WP_085823014.1 | -
MLTGY2pp: Murein lytic transglycosylase (murein4p3p) (periplasm) | Two linked disacharide tetrapeptide and tripeptide murein units (uncrosslinked, middle of chain) => N-Acetyl-D-glucosamine(anhydrous)N-Acetylmuramyl-tripeptide + N-Acetyl-D-glucosamine(anhydrous)N-Acetylmuramyl-tetrapeptide | periplasm | - | WP_085822466.1 or WP_085823353.1 or WP_085823433.1 or WP_085824521.1 | -